Glutathione metabolism in Enterococcus faecalis ERR2230117
Subsystem of AGORA2 Enterococcus faecalis ERR2230117, a genome-scale metabolic model of Enterococcus faecalis ERR2230117, version 2.01. It holds 4 reactions and 4 genes.

- L-cysteinylglycine + Water -> L-cysteine + Glycine in the cytosol. Alanyl Aminopeptidase (Cys-Gly) (EC 3.4.11.1, 3.4.11.2, 3.4.11.23, 3.4.13.-, 3.4.13.18), encoded by ERR2230117.contigs.RAST.CDS.2354 or ERR2230117.contigs.RAST.CDS.682. Rhea 28786; KEGG R00899; MetaNetX MNXR95828.
- ATP + L-cysteine + L-glutamate -> ADP + gamma-L-Glutamyl-L-cysteine + proton + hydrogenphosphate in the cytosol. Gamma-Glutamylcysteine Synthetase (EC 6.3.2.2), encoded by ERR2230117.contigs.RAST.CDS.148. Rhea 13288; KEGG R00894; MetaNetX MNXR100074.
- ATP + gamma-L-Glutamyl-L-cysteine + Glycine -> ADP + Reduced glutathione + proton + hydrogenphosphate in the cytosol. Glutathione Synthetase (EC 6.3.2.3), encoded by ERR2230117.contigs.RAST.CDS.148. Rhea 13560; KEGG R00497; MetaNetX MNXR100450.
- 2 Reduced glutathione + Nicotinamide adenine dinucleotide phosphate <-> Oxidized glutathione + proton + Nicotinamide adenine dinucleotide phosphate - reduced in the cytosol. glutathione disulfide reductase (EC 1.8.1.7), encoded by ERR2230117.contigs.RAST.CDS.105. MetaNetX MNXR2826.